Heart development
Canis familiaris pathway, WikiPathways WP1591
This pathway was inferred from Homo sapiens pathway WP1591.gpml (WP1591_r141976) with a 100.0% conversion rate.
Classified as: smooth muscle cell neural crest derived; fibroblast; vascular associated smooth muscle cell; regulatory pathway; heart disease

This pathway has been largely adapted from an article by Deepak Srivastava, Cell. 2006 Sep 22;126(6):1037-48. In this pathway are known transcription factors, miRNAs, and regulatory proteins that impact the regional specificity of the human heart. Activating signals are indicated by arrows while inhibitory signals are indicated by T-bars. Special thanks to Kim Cordes for her assistance in revising this pathway, based on recent heart development research.

Proteins on this pathway have targeted assays available via the CPTAC Assay Portal.

Interactions:
- NKX2-5 is linked to TBX1
- NKX2-5 -| SMAD1 (PMID 17350578)
- NKX2-5 -> (NKX2-5, SRF)
- TBX1 -> FGF8
- TBX1 -> FOXA2
- TBX1 -> PITX2
- TBX1 -> FGF10
- TBX1 -| SMAD1 (PMID 19557177)
- FOXA2 -> TBX1
- SMAD1 -> SMAD4 (PMID 19557177)
- (NKX2-5, SRF) -> (MIR145, MIR143)
- SHH -> FOXC1
- SHH -> FOXC2
- FOXC1 -> TBX1
- FOXC2 -> TBX1
- Fibroblast is linked to MEF2C
- (GATA4, GATA6) is linked to TBX5
- (GATA4, GATA6) is linked to NKX2-5
- NKX2-5 is linked to TBX5
- BMP2 -> TBX2
- BMP2 -> (BMPR2, BMPR1A) (PMID 17350578)
- (BMPR2, BMPR1A) -> SMAD1
- BMP4 -> (BMPR2, BMPR1A)
- PTPN11 -| (NFATC4, NFATC1, NFATC2, NFATC3)
- (NFATC4, NFATC1, NFATC2, NFATC3) -| (VEGFC, VEGFA, VEGFB)
- NOTCH1 -| CTNNB1 (PMID 19620969)
- CTNNB1 -| ISL1 (PMID 19620969)
- CTNNB1 -> BHLHE40 (PMID 19620969)
- ISL1 -> MEF2C
- MEF2C -> SMYD1
- SMYD1 -> HAND2
- BHLHE40 -| SMYD1
- GATA4 -> ERBB3 (PMID 16914500)
- ERBB3 -> MAPK1 (PMID 16914500)
- NKX2-5 is linked to FOXH1
- FOXH1 -> MEF2C
- TBX20 -| TBX2
- TBX2 -| NKX2-5
- NKX2-5 -> BMP10
- NKX2-5 -> IRX4
- NKX2-5 -> HAND1
- TBX20 -> MEF2C
- NOTCH1 -> HEY1
- NOTCH1 -> HEY2
- HEY1 -| GATA4
- GATA4 -> MEF2C
- GATA4 -> HAND2
- HEY2 is linked to GATA4
- SRF -> MIR1-1
- MIR1-1 -| HAND2

Also drawn, without a connecting line: (TBX5, MEF2C)

Genes and proteins (47): HEY2, VEGFC, MAPK1, SMAD1, FGF8, FOXH1, GATA4, CTNNB1, NKX2-5, ERBB3, IRX4, PTPN11, TBX5, NOTCH1, BMPR2, TBX20, BHLHE40, MEF2C, SMYD1, BMP2, FOXC1, BMP10, MIR145, FOXC2, HEY1, MIR1-1, NFATC4, ISL1, MIR143, NFATC1, TBX2, VEGFA, BMPR1A, SHH, VEGFB, FGF10, GATA6, SRF, SMAD4, HAND2, NFATC2, TBX1, FOXA2, BMP4, PITX2, NFATC3, HAND1

Diagram labels: Day 28; Cardiac reprogramming factors; First heart field; Second heart field; Cardiac neural crest; Sternal genes; Combination of first and second heart fields (heart vales)
Notes on components:
- BHLHE40: In other species, this is BHLHB2
References:
- Prall OW et al. (2007) An Nkx2-5/Bmp2/Smad1 negative feedback loop controls heart progenitor specification and proliferation. Cell. PMID 17350578
- Danesh SM et al. (2009) BMP and BMP receptor expression during murine organogenesis. Gene Expr Patterns. PMID 19393343
- Cordes KR et al. (2009) miR-145 and miR-143 regulate smooth muscle cell fate and plasticity. Nature. PMID 19578358
- Srivastava D (2006) Making or breaking the heart: from lineage determination to morphogenesis. Cell. PMID 16990131
- Kwon C et al. (2009) A regulatory pathway involving Notch1/beta-catenin/Isl1 determines cardiac progenitor cell fate. Nat Cell Biol. PMID 19620969
- Rivera-Feliciano J et al. (2006) Development of heart valves requires Gata4 expression in endothelial-derived cells. Development. PMID 16914500
- Ieda M et al. (2010) Direct reprogramming of fibroblasts into functional cardiomyocytes by defined factors. Cell. PMID 20691899
- Fulcoli FG et al. (2009) Tbx1 regulates the BMP-Smad1 pathway in a transcription independent manner. PLoS One. PMID 19557177